Mismatch repair - Olleya aquimaris
KEGG pathway oaq03430
Organism: Olleya aquimaris (Prokaryotes > Bacteria > Bacteroidota > Olleya)
Genes are placed on KEGG's reference pathway by orthology. The organism may not use every step.
Class: Genetic Information Processing > Replication and repair

DNA mismatch repair (MMR) is a highly conserved biological pathway that plays a key role in maintaining genomic stability. MMR corrects DNA mismatches generated during DNA replication, thereby preventing mutations from becoming permanent in dividing cells. MMR also suppresses homologous recombination and was recently shown to play a role in DNA damage signaling. Defects in MMR are associated with genome-wide instability, predisposition to certain types of cancer including HNPCC, resistance to certain chemotherapeutic agents, and abnormalities in meiosis and sterility in mammalian systems. The Escherichia coli MMR pathway has been extensively studied and is well characterized. In E. coli, the mismatch-activated MutS-MutL-ATP complex licenses MutH to incise the nearest unmethylated GATC sequence. UvrD and an exonuclease generate a gap. This gap is filled by pol III and DNA ligase. The GATC sites are then methylated by Dam. Several human MMR proteins have been identified based on their homology to E. coli MMR proteins. These include human homologs of MutS and MutL. Although E. coli MutS and MutL proteins are homodimers, human MutS and MutL homologs are heterodimers. The role of hemimethylated dGATC sites as a signal for strand discrimination is not conserved from E. coli to human. Human MMR is presumed to be nick-directed in vivo, and is thought to discriminate daughter and template strands using a strand-specific nick.

Genes:
mutS (DZC78_07885): DNA mismatch repair protein MutS [K03555]
DZC78_01080: DNA mismatch repair protein MutS [K07456]
mutL (DZC78_05910): DNA mismatch repair endonuclease MutL [K03572]
DZC78_04625: ATP-dependent DNA helicase [K03657; EC 5.6.2.4]
recJ (DZC78_09615): single-stranded-DNA-specific exonuclease RecJ [K07462; EC 3.1.-.-]
ssb (DZC78_11080): single-stranded DNA-binding protein [K03111]
DZC78_11480: single-stranded DNA-binding protein [K03111]
DZC78_08665: DNA polymerase III subunit alpha [K02337; EC 2.7.7.7]
dnaN (DZC78_03735): DNA polymerase III subunit beta [K02338; EC 2.7.7.7]
DZC78_01440: DNA polymerase III subunit gamma/tau [K02343; EC 2.7.7.7]
holA (DZC78_04600): DNA polymerase III subunit delta [K02340; EC 2.7.7.7]
DZC78_10335: DNA polymerase III subunit delta' [K02341; EC 2.7.7.7]
DZC78_00170: exonuclease [K02342; EC 2.7.7.7]
DZC78_05695: 3'-5' exonuclease [K02342; EC 2.7.7.7]
DZC78_15545: DNA polymerase III subunit epsilon [K02342; EC 2.7.7.7]
ligA (DZC78_00065): NAD-dependent DNA ligase LigA [K01972; EC 6.5.1.2]
